Organism: Allomesorhizobium camelthorni. Proteins placed by automatic annotation (unreviewed entries).

Member: dTDP-4-dehydrorhamnose 3,5-epimerase (EC 5.1.3.13). Genes: rfbC (G6N73_17440, A0A6G4WEA4)
  dTDP-4-dehydro-6-deoxy-alpha-D-glucose = dTDP-4-dehydro-beta-L-rhamnose [RHEA:16969]

Pathway: dTDP-L-rhamnose biosynthesis (carbohydrate biosynthesis) in Allomesorhizobium camelthorni.
